Strigolactone biosynthesis

Organism: Citrus clementina
Source: Plant Reactome R-CCL-5367729; GO: strigolactone biosynthetic process (GO:1901601)

Inferred computationally, by protein orthology, from the curated rice pathway; names of forms and residue numbers follow that pathway's proteins.

Parent pathway: Hormone signaling, transport, and metabolism; Strigolactone signaling

Steps (the source gives no order; links and order are inferred where one step's product is used by another):

(1) beta-carotene [plastid stroma]->9-cis-beta-carotene [plastid stroma]
Inputs: beta-carotene
Outputs: 9-cis-beta-carotene
Location: plastid stroma
Catalyst: LOC18047995, cis-trans isomerase activity (EC 5.2)
Leads to: step 2

(2) 9-cis-beta-carotene [plastid stroma]->9-cis-10'-apo-beta-carotenal [plastid stroma]
Inputs: 9-cis-beta-carotene + O2
Outputs: 9-cis-10'-apo-beta-carotenal + beta-ionone
Location: plastid stroma
Catalyst: LOC18035847, oxidoreductase activity, acting on single donors with incorporation of molecular oxygen, incorporation of two atoms of oxygen (EC 1.13.11)
Leads to: step 3

(3) 9-cis-10'-apo-beta-carotenal [plastid stroma]->(2E,4E,6E)-7-hydroxy-4-methylhepta-2,4,6-trienal [plastid stroma]
Inputs: 9-cis-10'-apo-beta-carotenal + 2 O2
Outputs: (2E,4E,6E)-7-hydroxy-4-methylhepta-2,4,6-trienal + carlactone
Location: plastid stroma
Catalyst: Homologues of CCD8 (LOC_Os01g54270), oxidoreductase activity, acting on single donors with incorporation of molecular oxygen, incorporation of two atoms of oxygen (EC 1.13.11)
Where:
  Homologues of CCD8 (LOC_Os01g54270) = any of LOC18055012, CICLE_v100080502mg

(4) carlactone [cytosol]->strigolactone [cytosol]
Inputs: carlactone
Outputs: strigolactone
Location: cytosol
Catalyst: Homologues of MAX1-like (LOC_Os02g12890), oxidoreductase activity, acting on paired donors, with incorporation or reduction of molecular oxygen, NAD(P)H as one donor, and incorporation of one atom of oxygen (EC 1.14.13)
Where:
  Homologues of MAX1-like (LOC_Os02g12890) = any of LOC18054865, LOC18035923

Participating genes (6): CICLE_v100080502mg, LOC18035847, LOC18035923, LOC18047995, LOC18054865, LOC18055012